Carbohydrate-active enzymes of one genome, by CAZy family (locus or protein name [GenBank protein]).
Glycoside Hydrolases (GH) in 12 proteins; GlycosylTransferases (GT) in 21 proteins; Polysaccharide Lyases (PL) in 2 proteins; Carbohydrate Esterases (CE) in 2 proteins; Carbohydrate-Binding Modules (CBM) in 6 proteins

GH1 (1): FP479_01325 [QDS40293.1]
GH13 (2): FP479_02400 (TreC) [QDS40488.1]; FP479_07940 [QDS41519.1]
GH32 (1): FP479_10510 [QDS41967.1]
GH73 (5): FP479_05430 [QDS41043.1]; FP479_09345 [QDS41783.1]; FP479_13785 [QDS42558.1]; FP479_11990 [QDS42655.1]; FP479_04675 [QDS40900.1]
GH170 (1): FP479_00970 [QDS42588.1]
GHnc (2): FP479_13355 (IsaA) [QDS42479.1]; FP479_10835 (SceD) [QDS42021.1]
GT2 (4): FP479_00010 (PgaC) [QDS40058.1]; FP479_03740 [QDS40719.1]; FP479_03415 [QDS40657.1]; FP479_13325 [QDS42474.1]
GT4 (7): FP479_07690 (BshA) [QDS41472.1]; FP479_13805 (GtfA) [QDS42562.1]; FP479_00665 [QDS40174.1]; FP479_00820 [QDS40203.1]; FP479_02990 [QDS40580.1]; FP479_05335 (fragment) [QDS41024.1]; FP479_02985 [QDS40579.1]
GT8 (1): FP479_13800 (GtfB) [QDS42561.1]
GT26 (1): FP479_03395 [QDS40653.1]
GT28 (2): FP479_07480 [QDS41432.1]; FP479_05230 [QDS41006.1]
GT51 (3): FP479_10050 [QDS41881.1]; FP479_09100 [QDS41737.1]; FP479_07650 [QDS41464.1]
GT119 (2): FP479_05750 [QDS41105.1]; FP479_10765 [QDS42010.1]
GTnc (1): FP479_00800 [QDS40199.1]
PL8 (2): FP479_09495 [QDS41811.1]; FP479_11485 [QDS42130.1]
CE4 (1): FP479_00020 (IcaB) [QDS40060.1]
CE9 (1): FP479_03725 (NagA) [QDS40716.1]
CBM50 (4): FP479_04025 [QDS40776.1]; FP479_06525 [QDS41252.1]; FP479_00565 (SpA) [QDS40154.1]; FP479_07805 (EbpS) [QDS41492.1]
CBM50+CBM50 (1): FP479_03540 [QDS40682.1]
CBM50+CBM50+CBM50 (1): FP479_02345 (AaA) [QDS40478.1]

The entry described above is Staphylococcus aureus B3-4A.